A KEGG organism pathway
Organism: Stutzerimonas stutzeri CCUG 29243 (Prokaryotes > Bacteria > other Gammaproteobacteria > Stutzerimonas)
Projected from a reference pathway through KEGG orthologs, so not all of it need apply to this organism.

Reaction sequence 1
Step 1: L-Tyrosine <=> 3-(4-Hydroxyphenyl)pyruvate. L-Tyrosine + 2-Oxoglutarate <=> 3-(4-Hydroxyphenyl)pyruvate + L-Glutamate (R00734, EC 2.6.1.1, 2.6.1.57, 2.6.1.9). Catalysed by aspartate aminotransferase: A458_03630; histidinol-phosphate aminotransferase: A458_12400, A458_16525; aromatic-amino-acid transaminase: A458_15740.
Step 2: 3-(4-Hydroxyphenyl)pyruvate => Homogentisate. 3-(4-Hydroxyphenyl)pyruvate + Oxygen <=> Homogentisate + CO2 (R02521, EC 1.13.11.27). Catalysed by 4-hydroxyphenylpyruvate dioxygenase: A458_17460.
Step 3: Homogentisate => 4-Maleylacetoacetate. Homogentisate + Oxygen <=> 4-Maleylacetoacetate (R02519, EC 1.13.11.5). Catalysed by homogentisate 1,2-dioxygenase: A458_17455.
Step 4: 4-Maleylacetoacetate <=> 4-Fumarylacetoacetate (R03181, EC 5.2.1.2). Catalysed by maleylacetoacetate isomerase: A458_17445.
Step 5: 4-Fumarylacetoacetate => Acetoacetate + Fumarate. Acetoacetate + Fumarate <=> 4-Fumarylacetoacetate + H2O (R01364, EC 3.7.1.2). Catalysed by fumarylacetoacetate (FAA) hydrolase: A458_17450.

Further reactions
- Succinate semialdehyde => Succinate. Succinate semialdehyde + NAD+ + H2O <=> Succinate + NADH + H+ (R00713, EC 1.2.1.16). Catalysed by succinate-semialdehyde dehydrogenase / glutarate-semialdehyde dehydrogenase: A458_18285, A458_20865.
- Succinate semialdehyde => Succinate. Succinate semialdehyde + NADP+ + H2O <=> Succinate + NADPH + H+ (R00714, EC 1.2.1.16, 1.2.1.79). Catalysed by succinate-semialdehyde dehydrogenase / glutarate-semialdehyde dehydrogenase: A458_18285, A458_20865.
- 3,4-Dihydroxyphenylethyleneglycol <=> 3,4-Dihydroxymandelaldehyde. 3,4-Dihydroxyphenylethyleneglycol + NAD+ <=> 3,4-Dihydroxymandelaldehyde + NADH + H+ (R04880, EC 1.1.1.1). Catalysed by S-(hydroxymethyl)glutathione dehydrogenase / alcohol dehydrogenase: A458_08385; alcohol dehydrogenase, propanol-preferring: A458_17405, A458_21270; alcohol dehydrogenase: A458_03055.

This pathway is Tyrosine metabolism - Stutzerimonas stutzeri CCUG 29243.
KEGG pathway psc00350
Class: Metabolism > Amino acid metabolism

Modules complete in this genome
- Tyrosine degradation, tyrosine => homogentisate (M00044)
